Phosphatidylcholine biosynthesis in Pygocentrus nattereri

Class: Phospholipid metabolism. Proteins placed by automatic annotation (unreviewed entries).

Sub-pathway: phosphatidylcholine from phosphocholine
Step 1 of 2: choline-phosphate cytidylyltransferase (EC 2.7.7.15). Genes: ENSPNAG00000013456.2 (A0A3B4C7N2), ENSPNAG00000003446.2 (A0A3B4E4P6), ENSPNAG00000022034.2 (A0A3B4EC55), ENSPNAG00000022694.2 (A0A3B4EDB1)
  phosphocholine + CTP + H(+) = CDP-choline + diphosphate [RHEA:18997]

Not placed at a step:
Member: phosphatidylethanolamine N-methyltransferase (EC 2.1.1.17); phosphatidyl-N-methylethanolamine N-methyltransferase (EC 2.1.1.71). Genes: PEMT (A0A3B4CVK1)
  a 1,2-diacyl-sn-glycero-3-phosphoethanolamine + S-adenosyl-L-methionine = a 1,2-diacyl-sn-glycero-3-phospho-N-methylethanolamine + S-adenosyl-L-homocysteine + H(+) [RHEA:11164]
  a 1,2-diacyl-sn-glycero-3-phospho-N,N-dimethylethanolamine + S-adenosyl-L-methionine = a 1,2-diacyl-sn-glycero-3-phosphocholine + S-adenosyl-L-homocysteine + H(+) [RHEA:32739]
  a 1,2-diacyl-sn-glycero-3-phospho-N-methylethanolamine + S-adenosyl-L-methionine = a 1,2-diacyl-sn-glycero-3-phospho-N,N-dimethylethanolamine + S-adenosyl-L-homocysteine + H(+) [RHEA:32735]
  1,2-di-(9Z,12Z,15Z-octadecatrienoyl)-sn-glycero-3-phospho-N,N-dimethylethanolamine + S-adenosyl-L-methionine = 1,2-di-(9Z,12Z,15Z-octadecatrienoyl)-sn-glycero-3-phosphocholine + S-adenosyl-L-homocysteine + H(+) [RHEA:70759]
  1,2-di-(9Z,12Z-octadecadienoyl)-sn-glycero-3-phospho-N-methylethanolamine + S-adenosyl-L-methionine = 1,2-di-(9Z,12Z-octadecadienoyl)-sn-glycero-3-phospho-N,N-dimethylethanolamine + S-adenosyl-L-homocysteine + H(+) [RHEA:70743]
  1-hexadecanoyl-2-(4Z,7Z,10Z,13Z,16Z,19Z-docosahexaenoyl)-sn-glycero-3-phosphoethanolamine + S-adenosyl-L-methionine = 1-hexadecanoyl-2-(4Z,7Z,10Z,13Z,16Z,19Z-docosahexaenoyl)-sn-glycero-3-phospho-N-methylethanolamine + S-adenosyl-L-homocysteine + H(+) [RHEA:70763]
  1,2-di-(9Z,12Z-octadecadienoyl)-sn-glycero-3-phosphoethanolamine + S-adenosyl-L-methionine = 1,2-di-(9Z,12Z-octadecadienoyl)-sn-glycero-3-phospho-N-methylethanolamine + S-adenosyl-L-homocysteine + H(+) [RHEA:70739]
  1,2-di-(9Z-octadecenoyl)-sn-glycero-3-phospho-N-methylethanolamine + S-adenosyl-L-methionine = 1,2-di-(9Z-octadecenoyl)-sn-glycero-3-phospho-N,N-dimethylethanolamine + S-adenosyl-L-homocysteine + H(+) [RHEA:46112]
  1-hexadecanoyl-2-(4Z,7Z,10Z,13Z,16Z,19Z-docosahexaenoyl)-sn-glycero-3-phospho-N,N-dimethylethanolamine + S-adenosyl-L-methionine = 1-hexadecanoyl-2-(4Z,7Z,10Z,13Z,16Z,19Z-docosahexaenoyl)-sn-glycero-3-phosphocholine + S-adenosyl-L-homocysteine + H(+) [RHEA:70771]
  1,2-di-(9Z-octadecenoyl)-sn-glycero-3-phospho-N,N-dimethylethanolamine + S-adenosyl-L-methionine = 1,2-di-(9Z-octadecenoyl)-sn-glycero-3-phosphocholine + S-adenosyl-L-homocysteine + H(+) [RHEA:70623]
  1-hexadecanoyl-2-(4Z,7Z,10Z,13Z,16Z,19Z-docosahexaenoyl)-sn-glycero-3-phospho-N-methylethanolamine + S-adenosyl-L-methionine = 1-hexadecanoyl-2-(4Z,7Z,10Z,13Z,16Z,19Z-docosahexaenoyl)-sn-glycero-3-phospho-N,N-dimethylethanolamine + S-adenosyl-L-homocysteine + H(+) [RHEA:70767]
  1,2-di-(9Z,12Z,15Z-octadecatrienoyl)-sn-glycero-3-phosphoethanolamine + S-adenosyl-L-methionine = 1,2-di-(9Z,12Z,15Z-octadecatrienoyl)-sn-glycero-3-phospho-N-methylethanolamine + S-adenosyl-L-homocysteine + H(+) [RHEA:70751]
  1,2-di-(9Z,12Z,15Z-octadecatrienoyl)-sn-glycero-3-phospho-N-methylethanolamine + S-adenosyl-L-methionine = 1,2-di-(9Z,12Z,15Z-octadecatrienoyl)-sn-glycero-3-phospho-N,N-dimethylethanolamine + S-adenosyl-L-homocysteine + H(+) [RHEA:70755]
  1,2-di-(9Z-octadecenoyl)-sn-glycero-3-phosphoethanolamine + S-adenosyl-L-methionine = 1,2-di-(9Z-octadecenoyl)-sn-glycero-3-phospho-N-methylethanolamine + S-adenosyl-L-homocysteine + H(+) [RHEA:70619]
  1,2-di-(9Z,12Z-octadecadienoyl)-sn-glycero-3-phospho-N,N-dimethylethanolamine + S-adenosyl-L-methionine = 1,2-di-(9Z,12Z-octadecadienoyl)-sn-glycero-3-phosphocholine + S-adenosyl-L-homocysteine + H(+) [RHEA:70747]
